LPS lipid A biosynthesis in Lacunisphaera limnophila

Class: Bacterial outer membrane biogenesis. Proteins placed by automatic annotation (unreviewed entries).

Member: UDP-3-O-(3-hydroxymyristoyl)glucosamine N-acyltransferase (EC 2.3.1.191). Genes: lpxD (Verru16b_03484, A0A1D8AZR0)
  a UDP-3-O-[(3R)-3-hydroxyacyl]-alpha-D-glucosamine + a (3R)-hydroxyacyl-[ACP] = a UDP-2-N,3-O-bis[(3R)-3-hydroxyacyl]-alpha-D-glucosamine + holo-[ACP] + H(+) [RHEA:53836]
